# Rheumatoid arthritis - Delphinapterus leucas (beluga whale)
KEGG pathway dle05323
Organism: Delphinapterus leucas (beluga whale) (Eukaryotes > Animals > Mammals > Artiodactyla)
Projected from a reference pathway through KEGG orthologs, so not all of it need apply to this organism.
Class: Human Diseases > Immune disease

## Interactions and regulation (reference wiring, genes placed by orthology)
- Key: -> activation, -| inhibition, => induced expression, =| repressed expression, --- binding, -+- dissociation, ..> indirect effect, -/- lost interaction, ... state change.
- CD80/CD86 -> CD28; CTLA4
- VEGFA -> FLT1
- ANGPT1 --- TEK
- 111178664 [MHC2] group (111178664 [MHC2], 111178666 [MHC2], 111178668 [MHC2], 111178925 [MHC2], 111178927 [MHC2], 111178928 [MHC2], 111178929 [MHC2], 111178931 [MHC2], 115801463 [MHC2], 115804208 [MHC2]) -> 111171298 [TRAV]
- ITGAL/ITGB2 --- ICAM1
- TLR2/TLR4 -> JUN/FOS (indirect effect)
- TNFSF11 -> TNFRSF11A

## Genes
- 111166812: cathepsin L1 isoform X1 [K01365; EC 3.4.22.15]
- CTSL (111166814): cathepsin L1 [K01365; EC 3.4.22.15]
- CTSK (111169765): cathepsin K isoform X1 [K01371; EC 3.4.22.38]
- MMP1 (111167568): interstitial collagenase isoform X1 [K01388; EC 3.4.24.7]
- 111167570: stromelysin-1-like [K01394; EC 3.4.24.17]
- ATP6V1H (111165851): V-type proton ATPase subunit H isoform X1 [K02144]
- ATP6V1A (111164226): V-type proton ATPase catalytic subunit A [K02145; EC 7.1.2.2]
- ATP6V0D2 (111164943): V-type proton ATPase subunit d 2 [K02146]
- ATP6V0D1 (111179634): V-type proton ATPase subunit d 1 isoform X1 [K02146]
- ATP6V1B1 (111167895): V-type proton ATPase subunit B, kidney isoform [K02147]
- ATP6V1B2 (111168992): V-type proton ATPase subunit B, brain isoform [K02147]
- ATP6V1C2 (111164453): V-type proton ATPase subunit C 2 isoform X1 [K02148]
- ATP6V1C1 (111180364): V-type proton ATPase subunit C 1 isoform X1 [K02148]
- ATP6V1D (111173049): V-type proton ATPase subunit D isoform X1 [K02149]
- ATP6V1E1 (111176589): V-type proton ATPase subunit E 1 [K02150]
- ATP6V1F (111178650): V-type proton ATPase subunit F [K02151]
- ATP6V1G3 (111168339): V-type proton ATPase subunit G 3 [K02152]
- ATP6V1G2 (111170660): V-type proton ATPase subunit G 2 [K02152]
- ATP6V1G1 (111177288): V-type proton ATPase subunit G 1 [K02152]
- ATP6V0E2 (111177071): V-type proton ATPase subunit e 2 [K02153]
- ATP6V0E1 (111185469): V-type proton ATPase subunit e 1 [K02153]
- ATP6V0A1 (111166249): V-type proton ATPase 116 kDa subunit a isoform X1 [K02154]
- ATP6V0A4 (111182722): V-type proton ATPase 116 kDa subunit a [K02154]
- TCIRG1 (111183651): V-type proton ATPase 116 kDa subunit a isoform X1 [K02154]
- ATP6V0A2 (111186888): V-type proton ATPase 116 kDa subunit a isoform X1 [K02154]
- ATP6V0C (111185201): V-type proton ATPase 16 kDa proteolipid subunit [K02155]
- TNF (111170657): tumor necrosis factor [K03156]
- LTB (111170718): lymphotoxin beta (TNF superfamily, member 3) [K03157]
- ATP6V0B (111175714): V-type proton ATPase 21 kDa proteolipid subunit isoform X1 [K03661]
- ATP6AP1 (111170959): V-type proton ATPase subunit S1 [K03662]
- FOS (111176238): proto-oncogene c-Fos [K04379]
- IL1A (111187501): interleukin-1 alpha [K04383]
- JUN (111175871): transcription factor AP-1 [K04448]
- IL1B (111187492): interleukin-1 beta [K04519]
- IFNG (111173770): interferon gamma [K04687]
- FLT1 (111175188): vascular endothelial growth factor receptor 1 isoform X1 [K05096; EC 2.7.10.1]
- TEK (111163124): angiopoietin-1 receptor isoform X1 [K05121; EC 2.7.10.1]
- TNFRSF11A (111180204): tumor necrosis factor receptor superfamily member 11A isoform X2 [K05147]
- PTH (111165270): parathyroid hormone [K05261]
- IL6 (111181978): interleukin-6 [K05405]
- 111163731: C-C motif chemokine 3-like [K05408]
- 111163733: C-C motif chemokine 3-like [K05408]
- CD80 (111167449): T-lymphocyte activation antigen CD80 isoform X1 [K05412]
- CD86 (111170962): T-lymphocyte activation antigen CD86 isoform X1 [K05413]
- IL11 (111181029): interleukin-11 [K05417]
- IL23A (111173709): interleukin-23 subunit alpha [K05426]
- CSF2 (111182406): granulocyte-macrophage colony-stimulating factor [K05427]
- IL15 (111187740): interleukin-15 isoform X1 [K05433]
- VEGFA (111178866): vascular endothelial growth factor A isoform X1 [K05448]
- CSF1 (111180064): macrophage colony-stimulating factor 1 isoform X1 [K05453]
- ANGPT1 (111180340): angiopoietin-1 isoform X1 [K05465]
- TNFSF11 (111175123): tumor necrosis factor ligand superfamily member 11 [K05473]
- TNFSF13 (111185780): tumor necrosis factor ligand superfamily member 13 isoform X1 [K05475]
- TNFSF13B (111176392): tumor necrosis factor ligand superfamily member 13B [K05476]
- IL18 (111166897): interleukin-18 isoform X1 [K05482]
- IL17A (111178635): interleukin-17A [K05489]
- 111187576: C-X-C motif chemokine 1/2/3 [K05505]
- 111187591: C-X-C motif chemokine 1/2/3 [K05505]
- 111187662: C-X-C motif chemokine 1/2/3 [K05505]
- 111187648: C-X-C motif chemokine 5/6 [K05506]
- ITGAL (111182142): integrin alpha-L [K05718]
- ITGB2 (111186435): integrin beta-2 [K06464]
- CD28 (111171754): T-cell-specific surface glycoprotein CD28 [K06470]
- ICAM1 (111166053): intercellular adhesion molecule 1 [K06490]
- CTLA4 (111171755): cytotoxic T-lymphocyte protein 4 isoform X1 [K06538]
- 111178664: HLA class II histocompatibility antigen, DM beta chain isoform X1 [K06752]
- 111178666: HLA class II histocompatibility antigen, DM alpha chain isoform X1 [K06752]
- 111178668: HLA class II histocompatibility antigen, DO alpha chain-like [K06752]
- 111178925: boLa class II histocompatibility antigen, DQB*0101 beta chain isoform X2 [K06752]
- 111178927: HLA class II histocompatibility antigen, DQ alpha 2 chain [K06752]
- 111178928: DLA class II histocompatibility antigen, DR-1 beta chain [K06752]
- 111178929: HLA class II histocompatibility antigen, DRB1-4 beta chain isoform X1 [K06752]
- 111178931: HLA class II histocompatibility antigen, DR alpha chain [K06752]
- 115801463: HLA class II histocompatibility antigen, DO beta chain [K06752]
- 115804208: LOW QUALITY PROTEIN: HLA class II histocompatibility antigen, DRB1-4 beta chain-like [K06752]
- CXCL8 (111187634): interleukin-8 isoform X1 [K10030]
- CXCL12 (111172563): stromal cell-derived factor 1 isoform X1 [K10031]
- TLR2 (111187714): toll-like receptor 2 [K10159]
- TLR4 (111177277): toll-like receptor 4 isoform X1 [K10160]
- 111171298: T cell receptor alpha chain V region [K10784]
- CCL5 (111163675): C-C motif chemokine 5 [K12499]
- TGFB1 (111180824): transforming growth factor beta-1 proprotein isoform X1 [K13375]
- TGFB2 (111177477): transforming growth factor beta-2 proprotein isoform X1 [K13376]
- TGFB3 (111176232): transforming growth factor beta-3 proprotein [K13377]
- ACP5 (111166130): tartrate-resistant acid phosphatase type 5 [K14379; EC 3.1.3.2]
- 111185731: C-C motif chemokine 2 [K14624]
- CCL20 (111172106): C-C motif chemokine 20 isoform X3 [K14625]
